galactolipid biosynthesis I

Organism: Aquilegia coerulea
Source: AcoeruleaCyc enzyme list, placed on PMN pathways by enzyme name (computationally predicted pathway/genome database)

Reaction steps:
1. UDP-α-D-galactose + a 1,2-diacyl-sn-glycerol => a 1,2-diacyl-3-O-(β-D-galactopyranosyl)-sn-glycerol + UDP + H+ (EC 2.4.1.46; 2.4.1.46-RXN)
   enzyme: monogalactosyldiacylglycerol synthase, encoded by Aqcoe7G346500, Aqcoe7G216900
2. 2 1,2-diacyl-3-O-(β-D-galactopyranosyl)-sn-glycerol => a 1,2-diacyl-sn-glycerol + a 1,2-diacyl-3-O-[β-D-galactosyl-(1→6)-β-D-galactosyl]-sn-glycerol (EC 2.4.1.184; RXN-1226)
   no enzyme is linked to this step in the database
3. a 1,2-diacyl-3-O-(β-D-galactopyranosyl)-sn-glycerol + a 1,2-diacyl-3-O-[β-D-galactosyl-(1→6)-β-D-galactosyl]-sn-glycerol => a trigalactosyldiacylglycerol + a 1,2-diacyl-sn-glycerol (EC 2.4.1.184; RXN-9721)
   no enzyme is linked to this step in the database
4. a 1,2-diacyl-3-O-(β-D-galactopyranosyl)-sn-glycerol + a trigalactosyldiacylglycerol => a tetragalactosyldiacylglycerol + a 1,2-diacyl-sn-glycerol (EC 2.4.1.184; RXN-16635)
   no enzyme is linked to this step in the database
5. UDP-α-D-galactose + a 1,2-diacyl-3-O-(β-D-galactopyranosyl)-sn-glycerol => an α,β-digalactosyldiacylglycerol + UDP + H+ (EC 2.4.1.241; RXN-1225)
   enzyme: digalactosyldiacylglycerol synthase, encoded by Aqcoe2G254000, Aqcoe3G316500, Aqcoe1G048800, Aqcoe1G079300
   follows step 1

Genes (6): Aqcoe7G346500, Aqcoe7G216900, Aqcoe2G254000, Aqcoe3G316500, Aqcoe1G048800, Aqcoe1G079300

Identifier: PWY-401
Synonyms: galactosylglyceride biosynthesis I; glycosylglyceride biosynthesis
Pathway class: Glycolipid Biosynthesis
Evidence in the reference record: computational

Summary (from the reference record of this pathway):
General Info Phosphoglycerides (phospholipids) are major membrane lipids found in nature which have phosphate as their hydrophilic heads. In contrast, the plant plastid (including chloroplast) membrane only has phosphoglycerides as a minor constituent. Instead, glycosylglycerides (glycolipids) are the main membrane lipids, which have sugars as their hydrophilic heads. There are three important glycosylglycerides: monogalactosyldiacylglycerol (MGDG), digalactosyldiacylglycerol (DGDG), and sulfoquinovosyldiacylglycerol (SQDG, see sulfolipid biosynthesis). Both MGDG and DGDG have galactose as the sugar group and are also known as galactolipids. SQDG has sulfoquinovose as the sugar group and is thus known as sulfolipid. All these glycosylglycerides are synthesized within the chloroplast using diacylglycerol (DAG) as the substrate. In plants, DAG and DAG-derived glycosylglycerides are classified as either prokaryotic or eukaryotic. The prokaryotic pathway uses fatty acids synthesized de novo in plastids. Because of the substrate specificity of plastid acyltransferases, the DAG pool made from the prokaryotic pathway has 16-carbon fatty acids at the sn-2 position of glycerol backbone, and 18-carbon at the sn-1 position. The C18/C16 structure is similar to that of cyanobacteria glycerolipids and is called prokaryotic. In the eukaryotic pathway, fatty acids synthesized in plastids are exported to cytosol, and are used in endoplasmic reticulum for the synthesis of DAG. Because of the substrate specificity of ER isozyme acyltransferases, the DAG pool is highly enriched with 18-carbon fatty acids at sn-1 and sn-2 positions. The C18/C18 structure is only found in eukaryotic lipids, and is thus called eukaryotic. About this pathway In Arabidopsis, MGD1 and DGD1 are responsible for the bulk of MGDG and DGDG biosynthesis, respectively. MGD2, MGD3 and DGD2 are of conditional importance in glycolipid biosynthesis when the plants are under phosphate deprivation. In addition to MGDG and DGDG, under certain circumstances, plants can synthesize higher galactosylated forms of galactoglycerolipids by a galactolipid:galactolipid galactosyltransferase (GGGT). The GGGT activity is not detectable in plants under normal growth conditions. Since GGGT activity also generates a DAG molecule, by providing DAG, it is postulated to be involved in remodeling of MGDG or triacylglycerol biosynthesis in extreme conditions.
